Gut microbiome atlas model msp_0966, a genome-scale metabolic model of unclassified Clostridiales 4 (metagenomic species pangenome msp_0966): subsystems with one or two reactions
The model file names no subsystems; reactions are grouped by the subsystem or pathway that their identifiers have in BiGG, VMH, KEGG or MetaCyc, so a group may be only a fragment of its pathway.

(aminomethyl)phosphonate degradation
1. Pyrophosphate phosphohydrolase (rxn00001), EC 3.6.1.1
   H2O + PPi → 2 Phosphate + 2 H+  (cytosol)

pyruvate fermentation to acetate and lactate I
1. pyruvate:NAD+ 2-oxidoreductase (CoA-acetylating) (rxn00154), EC 1.2.4.1, 1.8.1.4, 2.3.1.12, 1.2.1.51
   NAD + CoA + Pyruvate → NADH + CO2 + Acetyl-CoA  (cytosol)

superoxide radicals degradation
1. Superoxide:superoxide oxidoreductase (rxn00206), EC 1.15.1.1
   2 O2- → O2 + H2O2  (cytosol)

glucose and glucose-1-phosphate degradation
1. D-Glucose-1-phosphate phosphohydrolase (rxn00221), EC 3.1.3.10
   H2O + Glucose-1-phosphate → Phosphate + D-Glucose + H+  (cytosol)

Sulfur metabolism
1. 3'-Phospho-5'-adenylyl sulfate 3'(2')-phosphohydrolase (rxn00360), EC 3.1.3.7
   H2O + 3-phosphoadenylylsulfate → Phosphate + H+ + APS  (cytosol)
2. Sulfite:oxygen oxidoreductase (rxn00383), EC 1.8.3.1
   H2O + O2 + Sulfite → H2O2 + Sulfate + H+  (cytosol)

S-methyl-5-thio-alpha-D-ribose 1-phosphate degradation II
1. O-Acetyl-L-homoserine acetate-lyase (adding methanethiol) (rxn00453), EC 2.5.1.49, 4.2.99.10
   MTTL + O-Acetyl-L-homoserine → Acetate + L-Methionine + H+  (cytosol)

Methane metabolism
1. ATP:D-fructose-6-phosphate 1-phosphotransferase (rxn00545), EC 2.7.1.11
   ATP + D-fructose-6-phosphate → ADP + D-fructose-1,6-bisphosphate  (cytosol)
2. D-Fructose-1,6-bisphosphate D-glyceraldehyde-3-phosphate-lyase (rxn00786), EC 4.1.2.13
   D-fructose-1,6-bisphosphate ⇌ Glycerone-phosphate + Glyceraldehyde3-phosphate  (cytosol)

Carbon fixation in photosynthetic organisms
1. D-Fructose 6-phosphate:D-glyceraldehyde-3-phosphate glycolaldehyde (rxn00785), EC 2.2.1.1
   D-fructose-6-phosphate + Glyceraldehyde3-phosphate ⇌ D-Xylulose5-phosphate + D-Erythrose4-phosphate  (cytosol)
2. Sedoheptulose 1,7-bisphosphate D-glyceraldehyde-3-phosphate-lyase (rxn01334), EC 4.1.2.13
   Sedoheptulose 1,7-bisphosphate ⇌ Glycerone-phosphate + D-Erythrose4-phosphate  (cytosol)

Biotin metabolism
1. Biotin:CoA ligase (AMP-forming) (rxn00792), EC 6.2.1.11, 6.3.4.9, 6.3.4.10, 6.3.4.11, 6.3.4.15
   PPi + Biotinyl-5-AMP → ATP + H+ + BIOT  (cytosol)
2. Biotinyl-5'-AMP:apo-[carboxylase] ligase (AMP-forming) (rxn06864), EC 6.3.4.9, 6.3.4.10, 6.3.4.11, 6.3.4.15
   Biotinyl-5-AMP + Apo-[carboxylase] → AMP + Holo-[carboxylase]  (cytosol)

Inositol phosphate metabolism
1. myo-Inositol 1-phosphate phosphahydrolase (rxn00881), EC 3.1.3.25
   H2O + Inositol 1-phosphate → Phosphate + H+ + L-Inositol  (cytosol)
2. myo-Inositol 4-phosphate phosphahydrolase (rxn00882), EC 3.1.3.25
   H2O + Inositol 4-phosphate → Phosphate + H+ + L-Inositol  (cytosol)

Toluene degradation
1. 4-hydroxybenzaldehyde:NAD+ oxidoreductase (rxn00957), EC 1.2.1.28, 1.2.1.64, 1.2.1.67
   H2O + NAD + p-Hydroxybenzaldehyde → NADH + 2 H+ + 4-Hydroxybenzoate  (cytosol)

Biosynthesis of siderophore group nonribosomal peptides
1. 2,3-dihydro-2,3-dihydroxybenzoate:NAD+ oxidoreductase (rxn01094), EC 1.3.1.28
   NAD + 2,3-Dihydroxy-2,3-dihydrobenzoate → NADH + H+ + 2,3-Dihydroxybenzoate  (cytosol)

sedoheptulose bisphosphate bypass
1. ATP:Sedoheptulose 7-phosphate 1-phosphotransferase (rxn01343), EC 2.7.1.11
   ATP + Sedoheptulose7-phosphate → ADP + Sedoheptulose 1,7-bisphosphate  (cytosol)

Retinol metabolism
1. Retinol:NAD+ oxidoreductase (rxn01530), EC 1.1.1.105, 1.1.1.1
   NADH + H+ + Retinal → NAD + Retinol  (cytosol)
2. retinol: NADP+ oxidoreductase (rxn11890), EC 1.1.1.-, 1.1.1.300
   NADPH + H+ + Retinal → NADP + Retinol  (cytosol)

L-lysine biosynthesis I
1. L-Aspartate-4-semialdehyde hydro-lyase (adding pyruvate and (rxn01644), EC 4.2.1.52
   Pyruvate + L-Aspartate4-semialdehyde → 2 H2O + H+ + Dihydrodipicolinate  (cytosol)

Cyanoamino acid metabolism
1. amygdalin beta-glucosidase (rxn02139), EC 3.2.1.117
   H2O + (R)-Amygdalin → D-Glucose + (R)-Prunasin  (cytosol)
2. (R)-Prunasin beta-D-glucohydrolase (rxn01860), EC 3.2.1.118
   H2O + (R)-Prunasin → D-Glucose + Mandelonitrile  (cytosol)

D-Glutamine and D-glutamate metabolism
1. UDP-N-acetylmuramate:L-alanine ligase (ADP-forming) (rxn02286), EC 6.3.2.8
   ATP + L-Alanine + UDP-MurNAc → ADP + Phosphate + H+ + UDP-N-acetylmuramoyl-L-alanine  (cytosol)
2. UDP-N-acetylmuramoyl-L-alanine:D-glutamate ligase(ADP-forming) (rxn02008), EC 6.3.2.9
   ATP + D-Glutamate + UDP-N-acetylmuramoyl-L-alanine → ADP + Phosphate + H+ + UDP-N-acetylmuramoyl-L-alanyl-D-glutamate  (cytosol)

glycocholate metabolism (bacteria)
1. 3alpha,7alpha,12alpha-Trihydroxy-5beta-cholanate:NAD+ (rxn02012), EC 1.1.1.159
   NADH + H+ + 3alpha,12alpha-Dihydroxy-7-oxo-5beta-cholanate → NAD + Cholate  (cytosol)

Aminobenzoate degradation
1. 4-Nitrophenyl phosphate phosphohydrolase (rxn02166), EC 3.1.3.1, 3.1.3.2, 3.1.3.41
   H2O + 4-Nitrophenyl phosphate → Phosphate + H+ + PNP  (cytosol)
2. Acylamide aminohydrolase (rxn03869), EC 3.5.1.4
   H2O + Benzamide → NH3 + Benzoate  (cytosol)

Penicillin and cephalosporin biosynthesis
1. Cephalosporin-C acetylhdrolase (rxn02196), EC 3.1.1.41
   H2O + Cephalosporin C → Acetate + H+ + Deacetylcephalosporin C  (cytosol)

methylglyoxal degradation VI
1. (R)-Propane-1,2-diol:NAD+ oxidoreductase (rxn02209), EC 1.1.1.77
   NADH + H+ + D-Lactaldehyde → NAD + (R)-1,2-Propanediol  (cytosol)

superpathway of seleno-compound metabolism
1. O3-Acetyl-L-serine acetate-lyase (adding hydrogen sulfide) (rxn02571), EC 2.5.1.47
   O-Acetyl-L-serine + Selenide ⇌ Acetate + H+ + Selenocysteine  (cytosol)

Caprolactam degradation
1. epsilon-Caprolactone lactonohydrolase (rxn02663), EC 3.1.1.17
   H2O + 2-Oxepanone → H+ + 6-Hydroxyhexanoate  (cytosol)
2. 6-Hydroxyhexanoate:NADP+ oxidoreductase (rxn03546), EC 1.1.1.2
   NADPH + H+ + 6-Oxohexanoate → NADP + 6-Hydroxyhexanoate  (cytosol)

lactose degradation II
1. 3-Ketolactose galactohydrolase (rxn03273), EC 3.2.1.23
   H2O + 3-Ketolactose → beta-D-Glucose + 3-Keto-beta-D-galactose  (cytosol)

Tyrosine metabolism
1. 3,4-Dihydroxyphenylethyleneglycol:NAD+ oxidoreductase (rxn03333), EC 1.1.1.1
   NADH + H+ + 3,4-Dihydroxymandelaldehyde → NAD + 3,4-Dihydroxyphenylethyleneglycol  (cytosol)

Phenylpropanoid biosynthesis
1. beta-D-Glucosyl-2-coumarinate glucohydrolase (rxn03402), EC 3.2.1.21
   H2O + beta-D-Glucosyl-2-coumarinate → D-Glucose + 2-Coumarinate  (cytosol)

Styrene degradation
1. AMID5 (rxn03839), EC 3.5.1.4
   H2O + Acrylamide → NH3 + Acrylate  (cytosol)

poly(ribitol phosphate) wall teichoic acid biosynthesis I (B. subtilis)
1. UDP-N-acetyl-D-mannosamine:N-acetyl-beta-D- (rxn03852), EC 2.4.1.187
   UDP-N-acetyl-D-mannosamine + Undecaprenyl diphospho N-acetyl-glucosamine ⇌ UDP + N-Acetyl-beta-D-mannosaminyl-1,4-N-acetyl-D- glucosaminyldiphosphoundecaprenol  (cytosol)

Biosynthesis of ansamycins
1. sedoheptulose-7-phosphate:D-glyceraldehyde-3-phosphate (rxn04443), EC 2.2.1.1
   ribose-5-phosphate + Aminofructose 6-phosphate → Sedoheptulose7-phosphate + Iminoerythrose 4-phosphate  (cytosol)

Naphthalene degradation
1. alcohol:NAD+ oxidoreductase (rxn04726), EC 1.1.1.1
   NADH + H+ + 1-Naphthaldehyde → NAD + 1-Naphthalenemethanol  (cytosol)
2. alcohol:NAD+ oxidoreductase (rxn04736), EC 1.1.1.1
   NADH + H+ + 2-Naphthaldehyde → NAD + (2-Naphthyl)methanol  (cytosol)

long-chain fatty acid activation
1. fatty-acid--CoA ligase (tetradecanoate) (rxn05736), EC 6.2.1.3
   ATP + CoA + H+ + Myristic acid → PPi + AMP + Myristoyl-CoA  (cytosol)

Ether lipid metabolism
1. rxn06663, EC 1.1.1.101
   NADPH + H+ + O-Alkylglycerone phosphate → NADP + 1-Alkyl-sn-glycero-3-phosphate  (cytosol)
2. Acetyl-CoA:1-alkyl-sn-glycero-3-phosphate 2-O-acetyltransferase (rxn06664), EC 2.3.1.51
   Acyl-CoA + 1-Alkyl-sn-glycero-3-phosphate → CoA + 2-Acyl-1-alkyl-sn-glycero-3-phosphate  (cytosol)

Glycosphingolipid biosynthesis - ganglio series
1. N-Acetyl-D-galactosaminyl-(N-acetylneuraminyl)-D-galactosyl-D- (rxn06737), EC 3.2.1.52
   H2O + GM2 → N-Acetyl-D-chondrosamine + GM3  (cytosol)

UREA CYCLE
1. rxn07456, EC 6.3.5.5
   2 ATP + NH3 + H2CO3 → 2 ADP + Phosphate + H+ + Carbamoylphosphate  (cytosol)

vancomycin resistance I
1. D-Ala-D-Ala dipeptidase (rxn07466), EC 3.4.13.22, 3.4.17.14
   H2O + Ala-Ala ⇌ 2 D-Alanine  (cytosol)

Ascorbate and aldarate metabolism
1. rxn07489, EC 3.1.3.-
   H2O + L-Galactose 1-phosphate → Phosphate + H+ + L-Galactose  (cytosol)

Biosynthesis of unsaturated fatty acids
1. rxn07573, EC 1.1.1.-
   NADPH + H+ + 3-Oxostearoyl-CoA → NADP + 3-Hydroxystearoyl-CoA  (cytosol)

enterobacterial common antigen biosynthesis
1. UDP-N-acetylglucosamine:undecaprenylphosphate N-acetylglucosamine -1-phosphate transferase (rxn08040), EC 2.7.8.33
   UDP-N-acetylglucosamine + Undecaprenylphosphate ⇌ UMP + Undecaprenyl diphospho N-acetyl-glucosamine  (cytosol)

superpathway of fatty acid biosynthesis II (plant)
1. enoyl-[acyl-carrier-protein] reductase (NADH) (n-C16:0) (rxn08392), EC 1.3.1.9
   NADH + H+ + (2E)-Hexadecenoyl-[acp] → NAD + Palmitoyl-ACP  (cytosol)
2. fatty-acyl-ACP hydrolase (rxn08436), EC 3.1.2.14
   H2O + Palmitoyl-ACP → H+ + Palmitate + ACP  (cytosol)

superpathway of branched chain amino acid biosynthesis
1. ketol-acid reductoisomerase (2-Acetolactate) (rxn08764), EC 1.1.1.86
   NADPH + H+ + 2-Aceto-2-hydroxybutanoate → NADP + 2,3-Dihydroxy-3-methylvalerate  (cytosol)

superpathway of phospholipid biosynthesis I (bacteria)
1. stearoyl-glycerol-3-phosphate O-acyltransferase (rxn10204), EC 2.3.1.15
   Glycerol-3-phosphate + strcoa → CoA + 1-octadecanoyl-sn-glycerol 3-phosphate  (cytosol)

Flavone and flavonol biosynthesis
1. beta-D-glucuronoside glucuronosohydrolase (rxn11513), EC 3.2.1.31
   H2O + Luteolin 7-O-[beta-D-glucuronosyl-(1->2)-beta-D-glucuronide]-4'-O-beta-D- glucuronide → Glucuronate + Luteolin 7-O-beta-D-diglucuronide  (cytosol)

Phosphonate and phosphinate metabolism
1. acetyl-CoA:demethylphosphinothricin N-acetyltransferase (rxn14043), EC 2.3.1.-, 2.3.1.183
   Acetyl-CoA + Demethylphosphinothricin ⇌ CoA + N-Adpt  (cytosol)

ketogluconate metabolism
1. 2-dehydro-L-idonate:NADP+ 5-oxidoreductase (rxn14063), EC 1.1.1.274
   NADP + L-Sorbosonate ⇌ NADPH + H+ + 2,5-diketo-D-gluconate  (cytosol)

Limonene and pinene degradation
1. 4-isopropenyl-7-methyloxepan-2-one lactonohydrolase (rxn14136), EC 3.1.1.83
   H2O + (4S,7R)-4-Isopropenyl-7-methyl-2-oxo-oxepanone → (3S)-6-Hydroxy-3-isopropenyl-heptanoate  (cytosol)

ATP biosynthesis
1. ATP synthase (four protons for one ATP) (periplasm) (rxn08173), EC 3.6.3.14, 7.1.2.2
   ADP [cytosol] + Phosphate [cytosol] + 4 H+ [extracellularC] → H2O [cytosol] + ATP [cytosol] + 3 H+ [cytosol]

L-leucine degradation I
1. 4-Methyl-2-oxopentanoate:NAD+ oxidoreductase (rxn01207_1), EC 1.2.1.25
   ADP + Phosphate + Isovaleryl-CoA → ATP + CoA + Isovaleric acid  (cytosol)